ACVR2A: predicted functional interactions
Reactome functional interaction network. Organism: Homo sapiens.

- ACVR2A has a predicted functional interaction (classifier score) with BMP10 (0.92), BMP4 (0.94), BMP6 (0.91), BMP7 (0.91).